One subsystem of Path2Models BMID000000142002, a genome-scale metabolic model of Staphylococcus carnosus (strain TM300): 29 reactions and 25 genes.
The model assigns no subsystems; reactions are grouped by the KEGG pathway of their KEGG reaction, so a group may be only a fragment of its pathway. Arrows are two-way because the pipeline did not curate directions.

reaction | equation | compartment | EC | gene rule | PMID
5-phosphoribosylamine:diphosphate phospho-alpha-D-ribosyltransferase (glutamate-amidating) | H2O + L-glutamine zwitterion + 5-phosphoribosyl diphosphate ⇌ diphosphate(3-) + 5-phosphonato-D-ribosylaminium(1-) + L-glutamate | intracellular | 2.4.2.14 | Sca_0692 | -
hydrogen-carbonate:L-glutamine amido-ligase (ADP-forming, carbamate-phosphorylating) | H2O + 2 ATP + L-glutamine zwitterion + bicarbonate ⇌ 2 H(+) + carbamoyl phosphate(2-) + 2 ADP + L-glutamate + phosphate | intracellular | 6.3.5.5 | Sca_0816 or Sca_0817 | -
carbamoyl-phosphate:L-aspartate carbamoyltransferase | H(+) + N-carbamoyl-L-aspartate(2-) + phosphate ⇌ carbamoyl phosphate(2-) + L-aspartate(1-) | intracellular | 2.1.3.2 | Sca_0814 | -
IMP:L-aspartate ligase (GDP-forming) | H(+) + IMP(2-) + L-aspartate(1-) + GTP ⇌ 2 H(+) + GDP(2-) + N(6)-(1,2-dicarboxylatoethyl)-AMP(4-) + phosphate | intracellular | 6.3.4.4 | Sca_2459 | -
N6-(1,2-dicarboxyethyl)AMP AMP-lyase (fumarate-forming) | AMP + fumarate(2-) ⇌ N(6)-(1,2-dicarboxylatoethyl)-AMP(4-) | intracellular | 4.3.2.2 | Sca_1482 | -
L-Asparagine amidohydrolase | NH4(+) + L-aspartate(1-) ⇌ L-asparagine zwitterion + H2O | intracellular | 3.5.1.1, 3.5.1.38, 3.5.5.4 | Sca_1110 | -
L-aspartate:ammonia ligase (AMP-forming) | H(+) + diphosphate(3-) + AMP + L-asparagine zwitterion ⇌ NH4(+) + ATP + L-aspartate(1-) | intracellular | 6.3.1.1, 6.3.5.4 | Sca_1110 | -
L-Aspartic acid:oxygen oxidoreductase (deaminating) | H2O + dioxygen + L-aspartate(1-) ⇌ NH4(+) + hydrogen peroxide + oxaloacetate | intracellular | 1.4.3.15, 1.4.3.16, 1.4.3.2 | Sca_1402 | -
L-Alanine:NAD+ oxidoreductase (deaminating) | H2O + L-alanine zwitterion + NAD(+) ⇌ H(+) + NADH(2-) + NH4(+) + pyruvate | intracellular | 1.4.1.1 | Sca_1314 | -
Succinate-semialdehyde:NAD+ oxidoreductase | 2 H(+) + NADH(2-) + succinate(2-) ⇌ 4-oxobutanoate + H2O + NAD(+) | intracellular | 1.2.1.16, 1.2.1.24 | Sca_2374 | -
L-glutamate:NAD+ oxidoreductase (transaminating) | H(+) + NADH(2-) + 2-oxoglutarate + L-glutamine zwitterion ⇌ NAD(+) + 2 L-glutamate | intracellular | 1.4.1.14 | Sca_0105 or Sca_0106 or Sca_0566 | -
L-Glutamate:NADP+ oxidoreductase (transaminating) | H(+) + 2-oxoglutarate + L-glutamine zwitterion + NADPH ⇌ NADP(+) + 2 L-glutamate | intracellular | 1.4.1.13 | Sca_0105 or Sca_0106 or Sca_0566 | -
L-glutamate:NAD+ oxidoreductase (deaminating) | H2O + NAD(+) + L-glutamate ⇌ H(+) + NADH(2-) + NH4(+) + 2-oxoglutarate | intracellular | 1.4.1.2, 1.4.1.3, 1.4.1.4 | Sca_0566 or Sca_0105 or Sca_0106 | -
4-aminobutanoate:2-oxoglutarate aminotransferase | 4-oxobutanoate + L-glutamate ⇌ 4-aminobutanoate + 2-oxoglutarate | intracellular | 2.6.1.19 | Sca_0283 | -
4-aminobutyrate transaminase (pyruvate dependent) | 4-oxobutanoate + L-alanine zwitterion ⇌ 4-aminobutanoate + pyruvate | intracellular | 2.6.1.-, 2.6.1.96 | Sca_0283 | -
L-Alanine:2-oxoglutarate aminotransferase | pyruvate + L-glutamate ⇌ 2-oxoglutarate + L-alanine zwitterion | intracellular | 2.6.1.2 | Sca_1314 | -
L-Glutamate:NADP+ oxidoreductase (deaminating) | H2O + NADP(+) + L-glutamate ⇌ H(+) + NH4(+) + 2-oxoglutarate + NADPH | intracellular | 1.4.1.13, 1.4.1.2, 1.4.1.3, 1.4.1.4 | Sca_0105 or Sca_0106 or Sca_0566 | -
L-Glutamate:ammonia ligase (ADP-forming) | H(+) + L-glutamine zwitterion + ADP + phosphate ⇌ NH4(+) + ATP + L-glutamate | intracellular | 6.3.1.2 | Sca_0957 or Sca_2364 | -
(S)-1-pyrroline-5-carboxylate:NAD+ oxidoreductase | 2 H2O + (S)-1-pyrroline-5-carboxylate + NAD(+) ⇌ H(+) + NADH(2-) + L-glutamate | intracellular | 1.5.1.-, 1.5.1.12 | Sca_0564 | -
(S)-1-pyrroline-5-carboxylate:NADP+ oxidoreductase | 2 H2O + (S)-1-pyrroline-5-carboxylate + NADP(+) ⇌ H(+) + NADPH + L-glutamate | intracellular | 1.5.1.12 | Sca_0564 | -
L-glutamine:D-fructose-6-phosphate isomerase (deaminating) | L-glutamine zwitterion + beta-D-fructofuranose 6-phosphate(2-) ⇌ 2-ammonio-2-deoxy-D-glucopyranose 6-phosphate(1-) + L-glutamate | intracellular | 2.6.1.16 | Sca_1657 or Sca_0227 or Sca_2393 or Sca_2434 | -
L-Glutamine amidohydrolase | H2O + L-glutamine zwitterion ⇌ NH4(+) + L-glutamate | intracellular | 1.4.1.13, 1.4.7.1, 3.5.1.2, 3.5.1.38, 4.3.3.6, 6.3.5.4, 6.3.5.5 | Sca_0957 or Sca_2364 | -
L-aspartate:L-glutamine amido-ligase (AMP-forming) | H2O + ATP + L-glutamine zwitterion + L-aspartate(1-) ⇌ H(+) + diphosphate(3-) + AMP + L-asparagine zwitterion + L-glutamate | intracellular | 6.3.5.4 | Sca_1110 or Sca_0105 or Sca_0106 | -
L-Citrulline:L-aspartate ligase (AMP-forming) | H(+) + diphosphate(3-) + AMP + (N(omega)-L-arginino)succinate(1-) ⇌ L-citrulline zwitterion + ATP + L-aspartate(1-) | intracellular | 6.3.4.5 | Sca_0569 | -
L-alanine:oxaloacetate aminotransferase | pyruvate + L-aspartate(1-) ⇌ L-alanine zwitterion + oxaloacetate | intracellular | 2.6.1.12 | Sca_1314 | -
L-Alanine:glyoxylate aminotransferase | pyruvate + glycine ⇌ L-alanine zwitterion + glyoxylate | intracellular | 2.6.1.44 | Sca_1314 | -
Carbon-dioxide:ammonia ligase (ADP-forming,carbamate-phosphorylating) | 3 H(+) + carbamoyl phosphate(2-) + 2 ADP + phosphate ⇌ CO(2) + NH4(+) + H2O + 2 ATP | intracellular | 6.3.4.16 | Sca_2049 or Sca_2252 | -
Succinate-semialdehyde:NADP+ oxidoreductase | 2 H(+) + succinate(2-) + NADPH ⇌ 4-oxobutanoate + H2O + NADP(+) | intracellular | 1.2.1.16, 1.2.1.79 | Sca_2374 | -
2-(Nomega-L-arginino)succinate arginine-lyase (fumarate-forming) | L-argininium(1+) + fumarate(2-) ⇌ (N(omega)-L-arginino)succinate(1-) | intracellular | 4.3.2.1 | Sca_0568 | -

Subsystem: Alanine, aspartate and glutamate metabolism